A KEGG organism pathway
Organism: Streptomyces durmitorensis (Prokaryotes > Bacteria > Actinomycetota > Streptomyces)
Genes are placed on KEGG's reference pathway by orthology. The organism may not use every step.

Interactions and regulation (reference wiring, genes placed by orthology):
- Key: -> activation, -| inhibition, => induced expression, =| repressed expression, --- binding, -+- dissociation, ..> indirect effect, -/- lost interaction, ... state change.
- bla/M4V62_02775 [penP] -| beta-Lactam antibiotics
- beta-Lactam antibiotics -| M4V62_16585 [mrcA]; mrdA; M4V62_30655 [ftsI]
- beta-Lactam antibiotics -> M4V62_16085 [oppA] group (M4V62_16085 [oppA], M4V62_16120 [oppA], M4V62_16080 [oppB], M4V62_16115 [oppB], M4V62_16075 [oppC], M4V62_16110 [oppC], M4V62_16070 [oppD], M4V62_16105 [oppD], M4V62_16065 [oppF], M4V62_16100 [oppF]) (indirect effect)
- beta-Lactam antibiotics -> M4V62_36450 [blaR1]
- M4V62_16085 [oppA] group -> M4V62_15415 [nagZ]/M4V62_27080 [nagZ] (indirect effect)

Genes:
- M4V62_15415: glycoside hydrolase family 3 protein [K01207; EC 3.2.1.52]
- M4V62_27080: glycoside hydrolase family 3 protein [K01207; EC 3.2.1.52]
- M4V62_16085: ABC transporter substrate-binding protein [K15580]
- M4V62_16120: ABC transporter substrate-binding protein [K15580]
- M4V62_16080: ABC transporter permease [K15581]
- M4V62_16115: ABC transporter permease [K15581]
- M4V62_16075: ABC transporter permease [K15582]
- M4V62_16110: ABC transporter permease [K15582]
- M4V62_16070: ABC transporter ATP-binding protein [K15583]
- M4V62_16105: ABC transporter ATP-binding protein [K15583]
- M4V62_16065: dipeptide ABC transporter ATP-binding protein [K10823]
- M4V62_16100: dipeptide ABC transporter ATP-binding protein [K10823]
- M4V62_36450: M56 family metallopeptidase [K02172]
- M4V62_02775: class A beta-lactamase-related serine hydrolase [K17836; EC 3.5.2.6]
- bla (M4V62_02785): class A beta-lactamase [K17836; EC 3.5.2.6]
- M4V62_16585: transglycosylase domain-containing protein [K05366; EC 2.4.99.28, 3.4.16.4]
- mrdA (M4V62_27765): penicillin-binding protein 2 [K05515; EC 3.4.16.4]
- M4V62_30655: penicillin-binding protein 2 [K03587; EC 3.4.16.4]

This pathway is beta-Lactam resistance - Streptomyces durmitorensis.
KEGG pathway sdur01501
Class: Human Diseases > Drug resistance: antimicrobial

The beta-lactam antibiotics are the most widely used group of antibiotics, which exert their effect by interfering with the structural crosslinking of peptidoglycans in bacterial cell walls. Over the past decades, a rapid increase in the number of beta-lactam-resistant clinical isolates is observed. Bacterial resistance to beta-lactam antibiotics can be achieved by any of the following strategies: producing inactivating enzymes called beta-lactamases, altering the beta-lactam targets of penicillin-binding proteins (PBPs), reducing transport of beta-lactams into the periplasmic space via changes in porins, and using the mechanisms for exclusion of beta-lactams by way of efflux pumps. Resistance may result from intrinsic properties of organisms, through gene mutations, and through plasmid- and transposon-specified genes.
